Burkholderia ambifaria CEP0996 pc3-null

Carbohydrate-active enzymes of this genome, by CAZy family (locus or protein name [GenBank protein]).
Taxonomy ID: 152480
Lineage: cellular organisms; Bacteria; Pseudomonadati; Pseudomonadota; Betaproteobacteria; Burkholderiales; Burkholderiaceae; Burkholderia; Burkholderia cepacia complex
Glycoside Hydrolases (GH) in 39 proteins; GlycosylTransferases (GT) in 55 proteins; Carbohydrate Esterases (CE) in 4 proteins; Auxiliary Activitys (AA) in 1 proteins; Carbohydrate-Binding Modules (CBM) in 12 proteins

GH1
  OR986_14360 [WDR90075.1]
GH2
  OR986_09390 [WDR86582.1]
GH3
  OR986_07865 [WDR86309.1]
  OR986_00795 [WDR87197.1]
  OR986_09315 [WDR86570.1]
  OR986_17070 [WDR90560.1]
  OR986_24050 (NagZ) [WDR88923.1]
GH8
  OR986_22900 (BcsZ) [WDR88722.1]
GH15
  OR986_17730 [WDR90677.1]
GH18+CBM5+CBM5
  OR986_21305 [WDR88439.1]
GH18+CBM73+CBM73
  OR986_22010 [WDR88562.1]
GH19
  OR986_07195 [WDR86192.1]
GH20
  OR986_14910 [WDR90169.1]
GH23
  OR986_02160 [WDR88231.1]
  OR986_13860 [WDR89985.1]
  OR986_25045 [WDR89099.1]
  OR986_21995 [WDR88559.1]
GH23+CBM50+CBM50
  OR986_23325 [WDR88795.1]
GH24
  OR986_00570 [WDR87154.1]
  OR986_13000 [WDR89832.1]
  OR986_17505 [WDR90637.1]
GH28
  OR986_04030 [WDR87773.1]
GH31
  OR986_09090 [WDR86533.1]
GH32
  OR986_09710 [WDR86642.1]
GH37
  OR986_00455 (TreA) [WDR87133.1]
GH42
  OR986_04160 [WDR87797.1]
GH68
  OR986_09715 [WDR86643.1]
GH71
  OR986_05150 [WDR87981.1]
GH73
  OR986_13950 (FlgJ) [WDR90002.1]
GH87
  OR986_09370 [WDR88195.1]
GH102
  OR986_13090 [WDR89850.1]
GH103
  OR986_24470 (MltB) [WDR89002.1]
GH176
  OR986_01245 [WDR87280.1]
GHnc
  OR986_00350 [WDR87112.1]
  OR986_11160 [WDR86893.1]
  OR986_22995 [WDR88738.1]
  OR986_27130 [WDR89478.1]
  OR986_20010 (MltG) [WDR91062.1]
GT1
  OR986_06975 [WDR86151.1]
GT2
  OR986_08505 [WDR86424.1]
  OR986_09245 [WDR88192.1]
  OR986_03870 [WDR87743.1]
  OR986_07505 [WDR86248.1]
  OR986_07040 [WDR86164.1]
  OR986_08825 (PgaC) [WDR86483.1]
  OR986_09365 [WDR88194.1]
  OR986_17265 [WDR90595.1]
  OR986_15280 [WDR90239.1]
  OR986_20175 [WDR91093.1]
  OR986_17795 [WDR90687.1]
  OR986_25310 [WDR89149.1]
GT4
  OR986_05160 [WDR87983.1]
  OR986_07520 [WDR86251.1]
  OR986_09360 [WDR88193.1]
  OR986_05170 [WDR87985.1]
  OR986_09355 [WDR86578.1]
  OR986_07525 [WDR86252.1]
  OR986_08265 [WDR86382.1]
  OR986_23915 [WDR88902.1]
  OR986_25355 [WDR89157.1]
  OR986_18000 [WDR90720.1]
  OR986_25350 [WDR89156.1]
  OR986_25315 [WDR89150.1]
  OR986_20050 [WDR91070.1]
  OR986_27735 [WDR89592.1]
GT4+GT4+GT4
  OR986_25370 [WDR89159.1]
GT9
  OR986_25295 (WaaC) [WDR89147.1]
  OR986_17780 [WDR90684.1]
  OR986_17785 [WDR90685.1]
  OR986_24855 (WaaC) [WDR89067.1]
GT19
  OR986_19445 (LpxB) [WDR90968.1]
GT20
  OR986_10595 (OtsA) [WDR86801.1]
  OR986_23925 (OtsA) [WDR88904.1]
  OR986_17175 (OtsA) [WDR90579.1]
GT21
  OR986_23865 (HpnI) [WDR88893.1]
GT28
  OR986_26840 (MurG) [WDR89427.1]
GT30
  OR986_25285 (WaaA) [WDR89145.1]
GT41
  OR986_27675 [WDR89582.1]
  OR986_27680 [WDR89583.1]
  OR986_27685 [WDR89584.1]
GT51
  OR986_03410 [WDR87663.1]
  OR986_02545 [WDR87514.1]
  OR986_10070 [WDR86707.1]
  OR986_26570 (MtgA) [WDR89379.1]
  OR986_12370 [WDR89723.1]
GT83
  OR986_20190 [WDR88241.1]
GT104
  OR986_24035 (EarP) [WDR88920.1]
GT119
  OR986_13440 (RodA) [WDR89907.1]
  OR986_26845 (FtsW) [WDR89428.1]
GT121
  OR986_17790 [WDR90686.1]
GTnc
  OR986_07510 [WDR86249.1]
  OR986_25815 [WDR89237.1]
  OR986_27630 [WDR89574.1]
CE4
  OR986_19625 (PuuE) [WDR90998.1]
CE4+GH153
  OR986_08830 (PgaB) [WDR86484.1]
CE9
  OR986_14890 (NagA) [WDR90167.1]
CE11
  OR986_26805 (LpxC) [WDR89420.1]
AA10+CBM5
  OR986_22005 (GbpA) [WDR88561.1]
CBM5
  OR986_25970 [WDR89267.1]
CBM32
  OR986_01990 [WDR87416.1]
CBM50
  OR986_20370 [WDR88274.1]
  OR986_11460 [WDR86948.1]
  OR986_07955 [WDR86325.1]
  OR986_22590 [WDR88666.1]
  OR986_20075 (LysM) [WDR91074.1]
  OR986_23170 [WDR88766.1]